Organism: Cenchrus purpureus
Source: MapMan bin assignment (PLAZA 5.0)

VRN/FIS/EMF core subcomplexes (19):
GWHGAORA008544, GWHGAORA012617, GWHGAORA012644, GWHGAORA013242, GWHGAORA013276, GWHGAORA013324, GWHGAORA017218, GWHGAORA018946, GWHGAORA019655, GWHGAORA027303, GWHGAORA029803, GWHGAORA035722, GWHGAORA035728, GWHGAORA050900, GWHGAORA051653, GWHGAORA053479, GWHGAORA053490, GWHGAORA055723, GWHGAORA055768

Associated protein factors (35):
GWHGAORA004100, GWHGAORA004571, GWHGAORA010045, GWHGAORA012709, GWHGAORA013578, GWHGAORA015329, GWHGAORA015369, GWHGAORA016353, GWHGAORA018971, GWHGAORA024916, GWHGAORA032556, GWHGAORA032667, GWHGAORA032671, GWHGAORA032672, GWHGAORA033688, GWHGAORA033728, GWHGAORA035267, GWHGAORA036132, GWHGAORA039067, GWHGAORA039366, GWHGAORA039426, GWHGAORA041200, GWHGAORA041238, GWHGAORA043665, GWHGAORA043802,
GWHGAORA046811, GWHGAORA046815, GWHGAORA051641, GWHGAORA051671, GWHGAORA057488, GWHGAORA058350, GWHGAORA060357, GWHGAORA064356, GWHGAORA064709, GWHGAORA065406

MapMan bin: Chromatin organisation > post-translational histone modification > histone lysine methylation > class-I histone methyltransferase activities > PRC2 histone methylation complex
Identifier: 12.3.3.2.1
Parent bin: Chromatin organisation > post-translational histone modification > histone lysine methylation > class-I histone methyltransferase activities
Child terms with annotated genes: Chromatin organisation > post-translational histone modification > histone lysine methylation > class-I histone methyltransferase activities > PRC2 histone methylation complex > VRN/FIS/EMF core subcomplexes (19); Chromatin organisation > post-translational histone modification > histone lysine methylation > class-I histone methyltransferase activities > PRC2 histone methylation complex > associated protein factors (35)
